Oxidative Phosphorylation in Alicyclobacillus acidiphilus NBRC 100859
Subsystem of EMBL GEMs Alicyclobacillus acidiphilus NBRC 100859, a genome-scale metabolic model of Alicyclobacillus acidiphilus NBRC 100859. It holds 10 reactions and 14 genes.
The model file names no subsystems; reactions are grouped by the subsystem or pathway that their identifiers have in BiGG, VMH, KEGG or MetaCyc, so a group may be only a fragment of its pathway.

reaction | equation | compartment | EC | gene rule | PMID
Glycerol-3-phosphate dehydrogenase (ubiquinone-8) | Glycerol 3-phosphate + Ubiquinone-8 -> Dihydroxyacetone phosphate + Ubiquinol-8 | cytosol | - | WP_067624585.1 | -
Glycerol-3-phosphate dehydrogenase (menaquinone-8) | Glycerol 3-phosphate + Menaquinone 8 -> Dihydroxyacetone phosphate + Menaquinol 8 | cytosol | - | WP_067624585.1 | -
Glycerol-3-phosphate dehydrogenase (demethylmenaquinone-8) | 2-Demethylmenaquinone 8 + Glycerol 3-phosphate -> 2-Demethylmenaquinol 8 + Dihydroxyacetone phosphate | cytosol | 1.1.99.5 | WP_067624585.1 | -
Glucose dehydrogenase (ubiquinone-8 as acceptor) | Ubiquinone-8 [cytosol] + D-Glucose [extracellular space] + H2O [extracellular space] -> Ubiquinol-8 [cytosol] + D-Gluconate [extracellular space] + H+ [extracellular space] | several | - | WP_067621226.1 | -
Glucose dehydrogenase (ubiquinone-8 as acceptor) (periplasm) | Ubiquinone-8 [cytosol] + D-Glucose [periplasm] + H2O [periplasm] -> Ubiquinol-8 [cytosol] + D-Gluconate [periplasm] + H+ [periplasm] | several | - | WP_067621226.1 | -
NADH dehydrogenase (menaquinone-8 & 0 protons) | H+ + Menaquinone 8 + NADH -> Menaquinol 8 + NAD+ | cytosol | - | WP_067623502.1 | -
NADPH Quinone Reductase (Ubiquinone-8) | H+ + NADPH + Ubiquinone-8 -> NADP+ + Ubiquinol-8 | cytosol | - | WP_067623968.1 | -
NADPH Quinone Reductase (Menaquinone-8) | H+ + Menaquinone 8 + NADPH -> Menaquinol 8 + NADP+ | cytosol | - | WP_067623502.1 | -
QRr | H+ + NADPH + Ubiquinone -> NADP+ + Ubiquinol | cytosol | - | WP_067621479.1 | -
Thioredoxin reductase (NADPH) | H+ + NADPH + Oxidized thioredoxin -> NADP+ + Reduced thioredoxin | cytosol | 1.8.1.9 | WP_067617664.1 or WP_067618739.1 or WP_067619118.1 or WP_067620768.1 or WP_067624617.1 or WP_083511569.1 or (WP_067618733.1 and WP_067618739.1) or (WP_067618739.1 and WP_067620513.1) or (WP_067620513.1 and WP_067623262.1) | -